Organism: Asparagus officinalis
Source: MapMan bin assignment (PLAZA 5.0)

Genes assigned to this bin (1):
- evm.TU.AsparagusV1_03.1496.V1.1

MapMan bin: RNA processing > organelle machinery > post-transcriptional gene expression regulation > plastidial RNA processing factor (PPR287)
Identifier: 16.11.5.6
Parent bin: RNA processing > organelle machinery > post-transcriptional gene expression regulation
